L-methionine biosynthesis via de novo pathway in Kitasatospora acidiphila

Class: Amino-acid biosynthesis. Proteins placed by automatic annotation (unreviewed entries).

Sub-pathway: L-homoserine from L-aspartate
Step 1 of 3: aspartate kinase (EC 2.7.2.4). Genes: E6W39_23175 (A0A540W6M8)
  L-aspartate + ATP = 4-phospho-L-aspartate + ADP [RHEA:23776]
Step 2 of 3: aspartate-semialdehyde dehydrogenase (EC 1.2.1.11). Genes: asd (E6W39_30835, A0A540W9Y5)
  L-aspartate 4-semialdehyde + phosphate + NADP(+) = 4-phospho-L-aspartate + NADPH + H(+) [RHEA:24284]
Step 3 of 3: homoserine dehydrogenase (EC 1.1.1.3). Genes: E6W39_15895 (A0A540W340)
  L-homoserine + NAD(+) = L-aspartate 4-semialdehyde + NADH + H(+) [RHEA:15757]
  L-homoserine + NADP(+) = L-aspartate 4-semialdehyde + NADPH + H(+) [RHEA:15761]

Sub-pathway: L-methionine from L-homocysteine (MetH route)
Step 1 of 1: methionine synthase (EC 2.1.1.13). Genes: metH (E6W39_33335, A0A540WB05)
  (6S)-5-methyl-5,6,7,8-tetrahydrofolate + L-homocysteine = (6S)-5,6,7,8-tetrahydrofolate + L-methionine [RHEA:11172]
